# RNA biosynthesis > organelle machinery > RNA polymerase activities > plastid-encoded RNA polymerase (PEP) complex > essential co-factor components > component FLN2

Organism: Aegilops tauschii
Source: MapMan bin assignment (PLAZA 5.0)

Genes assigned to this bin (1):
- AET2Gv20028600

Identifier: 15.6.1.2.2.12
Parent bin: RNA biosynthesis > organelle machinery > RNA polymerase activities > plastid-encoded RNA polymerase (PEP) complex > essential co-factor components
